Toluene degradation - Rhizobium indicum
KEGG pathway rii00623
Organism: Rhizobium indicum (Prokaryotes > Bacteria > Alphaproteobacteria > Rhizobium)
Genes are placed on KEGG's reference pathway by orthology. The organism may not use every step.
Class: Metabolism > Xenobiotics biodegradation and metabolism

Reactions
  Benzyl alcohol => Benzaldehyde. Benzyl alcohol + NAD+ <=> Benzaldehyde + NADH + H+ (R01763, EC 1.1.1.90). Catalysed by aryl-alcohol dehydrogenase: FFM53_027650.
  2-Chloro-5-methylmaleylacetate => 5-Methylmaleylacetate. 2-Chloro-5-methylmaleylacetate + NADH + H+ <=> 5-Methylmaleylacetate + NAD+ + Hydrochloric acid (R09223, EC 1.3.1.32). Catalysed by maleylacetate reductase: FFM53_025680.
  5-Methylmaleylacetate => 2-Methyl-3-oxoadipate. 5-Methylmaleylacetate + NADH + H+ <=> 2-Methyl-3-oxoadipate + NAD+ (R09224, EC 1.3.1.32). Catalysed by maleylacetate reductase: FFM53_025680.
